Organism: Humibacillus xanthopallidus. Proteins placed by automatic annotation (unreviewed entries).

Member: glycine hydroxymethyltransferase (EC 2.1.2.1). Genes: glyA (FBY41_2425, A0A543HVK5)
  (6R)-5,10-methylene-5,6,7,8-tetrahydrofolate + glycine + H2O = (6S)-5,6,7,8-tetrahydrofolate + L-serine [RHEA:15481]
Member: methylenetetrahydrofolate reductase (NADH) (EC 1.5.1.54); methylenetetrahydrofolate reductase [NAD(P)H] (EC 1.5.1.20). Genes: FBY41_3060 (A0A543HXR2)
  (6S)-5-methyl-5,6,7,8-tetrahydrofolate + NAD(+) = (6R)-5,10-methylene-5,6,7,8-tetrahydrofolate + NADH + H(+) [RHEA:19821]
Member: formate--tetrahydrofolate ligase (EC 6.3.4.3). Genes: fhs (FBY41_2799, A0A543HWK8)
  (6S)-5,6,7,8-tetrahydrofolate + formate + ATP = (6R)-10-formyltetrahydrofolate + ADP + phosphate [RHEA:20221]
Member: methylenetetrahydrofolate dehydrogenase (NADP(+)) (EC 1.5.1.5); methenyltetrahydrofolate cyclohydrolase (EC 3.5.4.9). Genes: folD (FBY41_0381, A0A543I0B3)
  (6R)-5,10-methylene-5,6,7,8-tetrahydrofolate + NADP(+) = (6R)-5,10-methenyltetrahydrofolate + NADPH [RHEA:22812]
  (6R)-5,10-methenyltetrahydrofolate + H2O = (6R)-10-formyltetrahydrofolate + H(+) [RHEA:23700]

Pathway: tetrahydrofolate interconversion (one-carbon metabolism) in Humibacillus xanthopallidus.
